Pyruvate fermentation to lactate in Candidatus Nanosynbacter featherlites

Class: Fermentation. Proteins placed by automatic annotation (unreviewed entries).

Sub-pathway: (S)-lactate from pyruvate
Step 1 of 1: L-lactate dehydrogenase (EC 1.1.1.27). Genes: FBF37_02015 (A0A4P9A345)
  (S)-lactate + NAD(+) = pyruvate + NADH + H(+) [RHEA:23444]
